Organism: Pseudomonas duriflava. Proteins placed by automatic annotation (unreviewed entries).

Sub-pathway: D-glyceraldehyde 3-phosphate and glycerone phosphate from D-glucose
Step 2 of 4: glucose-6-phosphate isomerase (EC 5.3.1.9). Genes: pgi (IQ22_03791, A0A562Q2E4), tal (IQ22_03450, A0A562Q6D7)
  alpha-D-glucose 6-phosphate = beta-D-fructose 6-phosphate [RHEA:11816]
Step 4 of 4: fructose-bisphosphate aldolase (EC 4.1.2.13). Genes: IQ22_01111 (A0A562QIU6)
  beta-D-fructose 1,6-bisphosphate = D-glyceraldehyde 3-phosphate + dihydroxyacetone phosphate [RHEA:14729]

Sub-pathway: D-glyceraldehyde 3-phosphate from glycerone phosphate
Step 1 of 1: triose-phosphate isomerase (EC 5.3.1.1). Genes: tpiA (IQ22_03774, A0A562Q2F4)
  D-glyceraldehyde 3-phosphate = dihydroxyacetone phosphate [RHEA:18585]

Sub-pathway: pyruvate from D-glyceraldehyde 3-phosphate
Step 2 of 5: phosphoglycerate kinase (EC 2.7.2.3). Genes: pgk (IQ22_01108, A0A562QKT1)
  (2R)-3-phosphoglycerate + ATP = (2R)-3-phospho-glyceroyl phosphate + ADP [RHEA:14801]
Step 3 of 5: phosphoglycerate mutase (2,3-diphosphoglycerate-dependent) (EC 5.4.2.11); phosphoglycerate mutase (2,3-diphosphoglycerate-independent) (EC 5.4.2.12). Genes: gpmI (IQ22_01069, A0A562QIN6)
  (2R)-2-phosphoglycerate = (2R)-3-phosphoglycerate [RHEA:15901]
Step 4 of 5: phosphopyruvate hydratase (EC 4.2.1.11). Genes: eno (IQ22_01427, A0A562QFI4)
  (2R)-2-phosphoglycerate = phosphoenolpyruvate + H2O [RHEA:10164]
Step 5 of 5: pyruvate kinase (EC 2.7.1.40). Genes: IQ22_00232 (A0A562QR18)
  pyruvate + ATP = phosphoenolpyruvate + ADP + H(+) [RHEA:18157]

Not placed at a step:
Other members. Genes: IQ22_01862 (A0A562QDV7)

Pathway: glycolysis (carbohydrate degradation) in Pseudomonas duriflava.
